# Toll-like receptor signaling pathway - Lates calcarifer (barramundi perch)
KEGG pathway lcf04620
Organism: Lates calcarifer (barramundi perch) (Eukaryotes > Animals > Fishes > other Teleostei)
Derived from the reference map by orthology, which does not show that the pathway is active here.
Class: Organismal Systems > Immune system

Specific families of pattern recognition receptors are responsible for detecting microbial pathogens and generating innate immune responses. Toll-like receptors (TLRs) are membrane-bound receptors identified as homologs of Toll in Drosophila. Mammalian TLRs are expressed on innate immune cells, such as macrophages and dendritic cells, and respond to the membrane components of Gram-positive or Gram-negative bacteria. Pathogen recognition by TLRs provokes rapid activation of innate immunity by inducing production of proinflammatory cytokines and upregulation of costimulatory molecules. TLR signaling pathways are separated into two groups: a MyD88-dependent pathway that leads to the production of proinflammatory cytokines with quick activation of NF-{kappa}B and MAPK, and a MyD88-independent pathway associated with the induction of IFN-beta and IFN-inducible genes, and maturation of dendritic cells with slow activation of NF-{kappa}B and MAPK.

## Interactions and regulation (reference wiring, genes placed by orthology)
Key: -> activation, -| inhibition, => induced expression, =| repressed expression, --- binding, -+- dissociation, ..> indirect effect, -/- lost interaction, ... state change.
tlr1 --- tlr18 group (tlr18, 108885865 [TLR2], 108901668 [TLR2], 108902352 [TLR2])
tlr18 group -> 108880774 [RAC1]; the complex of myd88 + tollip + 108898789 [TIRAP]
108880774 [RAC1] -> pik3cd group (pik3cd, pik3cb, pik3r2, pik3r3b, pik3r1, 108880106 [PIK3CA_B_D], 108882207 [PIK3CA_B_D], 108883763 [PIK3CA_B_D], 108892325 [PIK3CA_B_D], 108875232 [PIK3R1_2_3], 108883804 [PIK3R1_2_3], 108902763 [PIK3R1_2_3])
pik3cd group -> akt3b group (akt3b, akt1, akt3a, akt2, 108893445 [AKT]) (indirect effect)
akt3b group -> nfkb1/rela (indirect effect)
nfkb1/rela => tnfa/tnfb; il1b/108878374 [IL1B]; 108897837 [IL6]; il12b2 group (il12b2, il12ba, il12bb, 108883223 [IL12A]); cxcl19/108896630 [IL8]/108896631 [IL8]
myd88 -> fadd; the complex of irak1 + irak4
fadd -> casp10/casp8
the complex of irak1 + irak4 -> traf6
traf6 -> map3k7/108897885 [MAP3K7]; irf5
map3k7/108897885 [MAP3K7] -> ikbkb; map2k6/108902699 [MAP2K6]; map2k4a/map2k4b/map2k7 (phosphorylation)
ikbkb phosphorylates 108895835 [NFKBIA]
108895835 [NFKBIA] -| nfkb1/rela
map2k4a/map2k4b/map2k7 phosphorylates mapk8b group (mapk8b, mapk10, mapk8a, mapk9)
mapk8b group phosphorylates fosaa group (fosaa, fosab, jun, si:ch211-153j24.3, 108883834 [JUN])
fosaa group => tnfa/tnfb; il1b/108878374 [IL1B]; 108897837 [IL6]; il12b2 group; cxcl19/108896630 [IL8]/108896631 [IL8]
map2k6/108902699 [MAP2K6] phosphorylates mapk12a group (mapk12a, mapk14a, mapk13, mapk14b, mapk11, zgc:171775, 108901376 [P38])
mapk12a group -> fosaa group
irf5 => tnfa/tnfb; il1b/108878374 [IL1B]; 108897837 [IL6]; il12b2 group; cxcl19/108896630 [IL8]/108896631 [IL8]; 108894812 [IFNA]/127138975 [IFNA]/127139318 [IFNA]
the complex of myd88 + 108898789 [TIRAP] -> traf6
tab1 --- tab2; map3k7/108897885 [MAP3K7]
the complex of ikbkb + 108891107 [IKBKA]/108892003 [IKBKA] + ikbkg -> nfkb1
108888912 [TLR5]/108895804 [TLR5]/108895805 [TLR5] -> myd88
ripk1l -| traf6
map3k8/108894681 [MAP3K8] -| nfkb1
map3k8/108894681 [MAP3K8] phosphorylates map2k1/map2k2a/map2k2b
map2k1/map2k2a/map2k2b phosphorylates mapk3/mapk1
mapk3/mapk1 -> fosaa group
tlr3 -> ticam1
ticam1 -> traf3; the complex of traf6 + ripk1l
the complex of traf6 + ripk1l -> map3k7/108897885 [MAP3K7]
traf3 -> the complex of tbk1 + ikbke
the complex of tbk1 + ikbke -> irf7; irf3 (phosphorylation)
irf7 => 108894812 [IFNA]/127138975 [IFNA]/127139318 [IFNA]
irf3 => cd40; 108886627 [CD80]; 108878497 [CXCL10]; 108888278 [CXCL9]
tlr9 group (tlr9, tlr7, tmsb4x, 108890949 [TLR8]) --- myd88
myd88 -> irak1
irak4 --- traf6
irak4 -> irak1 (phosphorylation)
irak1 -> irf7 (phosphorylation)
traf6 -> irf7 (phosphorylation)
108891107 [IKBKA]/108892003 [IKBKA] phosphorylates irf7
jak1 -> the complex of irf9 + stat2 + 108897177 [STAT1]
the complex of irf9 + stat2 + 108897177 [STAT1] => 108878497 [CXCL10]
tyk2 -> the complex of irf9 + stat2 + 108897177 [STAT1]
108897177 [STAT1] => 108888278 [CXCL9]

## Genes
pik3cd (108876542): phosphatidylinositol 4,5-bisphosphate 3-kinase catalytic subunit delta isoform isoform X1 [K00922; EC 2.7.1.153]
108880106: phosphatidylinositol 4,5-bisphosphate 3-kinase catalytic subunit alpha isoform isoform X1 [K00922; EC 2.7.1.153]
108882207: phosphatidylinositol 4,5-bisphosphate 3-kinase catalytic subunit alpha isoform isoform X2 [K00922; EC 2.7.1.153]
108883763: phosphatidylinositol 4,5-bisphosphate 3-kinase catalytic subunit alpha isoform [K00922; EC 2.7.1.153]
pik3cb (108888220): phosphatidylinositol 4,5-bisphosphate 3-kinase catalytic subunit beta isoform [K00922; EC 2.7.1.153]
108892325: phosphatidylinositol 4,5-bisphosphate 3-kinase catalytic subunit alpha isoform isoform X1 [K00922; EC 2.7.1.153]
ctsk (108883173): cathepsin K [K01371; EC 3.4.22.38]
108884675: procathepsin L [K01371; EC 3.4.22.38]
fadd (108880505): protein FADD [K02373]
nfkb1 (108873754): nuclear factor NF-kappa-B p105 subunit [K02580]
108875232: phosphatidylinositol 3-kinase regulatory subunit alpha [K02649]
pik3r2 (108883666): phosphatidylinositol 3-kinase regulatory subunit beta [K02649]
108883804: phosphatidylinositol 3-kinase regulatory subunit gamma [K02649]
pik3r3b (108891083): phosphoinositide-3-kinase, regulatory subunit 3b (gamma) isoform X1 [K02649]
pik3r1 (108895428): phosphatidylinositol 3-kinase regulatory subunit alpha isoform X1 [K02649]
108902763: phosphatidylinositol 3-kinase regulatory subunit beta [K02649]
ripk1l (108883409): receptor-interacting serine/threonine-protein kinase 1 isoform X2 [K02861; EC 2.7.11.1]
tnfa (108896372): tumor necrosis factor a (TNF superfamily, member 2) [K03156]
tnfb (108899401): tumor necrosis factor b (TNF superfamily, member 2) [K03156]
cd40 (108892295): tumor necrosis factor receptor superfamily member 5 [K03160]
traf3 (108891610): TNF receptor-associated factor 3 [K03174]
traf6 (108887802): TNF receptor-associated factor 6 isoform X1 [K03175; EC 2.3.2.27]
map2k1 (108886445): dual specificity mitogen-activated protein kinase kinase 1 [K04368; EC 2.7.12.2]
map2k2a (108877315): dual specificity mitogen-activated protein kinase kinase 2a [K04369; EC 2.7.12.2]
map2k2b (108883596): dual specificity mitogen-activated protein kinase kinase 2b isoform X2 [K04369; EC 2.7.12.2]
mapk3 (108881026): mitogen-activated protein kinase 3 [K04371; EC 2.7.11.24]
mapk1 (108891348): mitogen-activated protein kinase 1 [K04371; EC 2.7.11.24]
fosaa (108892487): protein c-Fos isoform X2 [K04379]
si:ch211-153j24.3 (108895610): protein c-Fos [K04379]
fosab (108895611): v-fos FBJ murine osteosarcoma viral oncogene homolog Ab [K04379]
108880774: ras-related C3 botulinum toxin substrate 1 [K04392]
casp10 (108881527): caspase-8 [K04398; EC 3.4.22.61]
casp8 (108883888): caspase-8 isoform X1 [K04398; EC 3.4.22.61]
tab1 (108889064): TGF-beta-activated kinase 1 and MAP3K7-binding protein 1 isoform X1 [K04403]
tab2 (108899320): TGF-beta-activated kinase 1 and MAP3K7-binding protein 2 isoform X1 [K04404]
108894681: mitogen-activated protein kinase kinase kinase 8 isoform X1 [K04415; EC 2.7.11.25]
map3k8 (108898340): mitogen-activated protein kinase kinase kinase 8 isoform X1 [K04415; EC 2.7.11.25]
108897885: LOW QUALITY PROTEIN: mitogen-activated protein kinase kinase kinase 7-like [K04427; EC 2.7.11.25]
map3k7 (108899288): LOW QUALITY PROTEIN: mitogen-activated protein kinase kinase kinase 7 [K04427; EC 2.7.11.25]
map2k4a (108873371): dual specificity mitogen-activated protein kinase kinase 4a isoform X1 [K04430; EC 2.7.12.2]
map2k4b (108890897): dual specificity mitogen-activated protein kinase kinase 4b isoform X1 [K04430; EC 2.7.12.2]
map2k7 (108875834): dual specificity mitogen-activated protein kinase kinase 7 isoform X1 [K04431; EC 2.7.12.2]
map2k6 (108876848): dual specificity mitogen-activated protein kinase kinase 6 [K04433; EC 2.7.12.2]
108902699: dual specificity mitogen-activated protein kinase kinase 6 [K04433; EC 2.7.12.2]
mapk8b (108873059): mitogen-activated protein kinase 8 isoform X3 [K04440; EC 2.7.11.24]
mapk10 (108874078): mitogen-activated protein kinase 10 isoform X1 [K04440; EC 2.7.11.24]
mapk8a (108888287): mitogen-activated protein kinase 8 isoform X1 [K04440; EC 2.7.11.24]
mapk9 (108899231): LOW QUALITY PROTEIN: mitogen-activated protein kinase 9 [K04440; EC 2.7.11.24]
mapk12a (108875352): mitogen-activated protein kinase 12 [K04441; EC 2.7.11.24]
mapk14a (108876452): mitogen-activated protein kinase 14A isoform X1 [K04441; EC 2.7.11.24]
mapk13 (108882620): mitogen-activated protein kinase 13 [K04441; EC 2.7.11.24]
zgc:171775 (108882672): STKc_p38 domain-containing protein [K04441; EC 2.7.11.24]
mapk14b (108884069): mitogen-activated protein kinase 14B isoform X1 [K04441; EC 2.7.11.24]
108901376: mitogen-activated protein kinase 12 isoform X2 [K04441; EC 2.7.11.24]
mapk11 (108901401): mitogen-activated protein kinase 11 [K04441; EC 2.7.11.24]
jun (108879142): transcription factor AP-1 isoform X2 [K04448]
108883834: transcription factor Jun [K04448]
akt3b (108882522): RAC-gamma serine/threonine-protein kinase [K04456; EC 2.7.11.1]
akt1 (108892520): RAC-alpha serine/threonine-protein kinase [K04456; EC 2.7.11.1]
108893445: RAC-beta serine/threonine-protein kinase [K04456; EC 2.7.11.1]
akt3a (108897414): RAC-gamma serine/threonine-protein kinase isoform X1 [K04456; EC 2.7.11.1]
akt2 (108898795): RAC-beta serine/threonine-protein kinase [K04456; EC 2.7.11.1]
108891107: inhibitor of nuclear factor kappa-B kinase subunit alpha isoform X1 [K04467; EC 2.7.11.10]
108892003: LOW QUALITY PROTEIN: inhibitor of nuclear factor kappa-B kinase subunit alpha-like [K04467; EC 2.7.11.10]
108878374: interleukin-1 beta [K04519]
il1b (108895307): interleukin-1 beta [K04519]
irf9 (108885064): interferon regulatory factor 9 [K04693]
myd88 (108881704): myeloid differentiation primary response protein MyD88 [K04729]
irak1 (108890558): interleukin-1 receptor-associated kinase 1 isoform X1 [K04730; EC 2.7.11.1]
irak4 (108888551): interleukin-1 receptor-associated kinase 4 isoform X1 [K04733; EC 2.7.11.1]
108895835: NF-kappa-B inhibitor alpha [K04734]
rela (108882042): LOW QUALITY PROTEIN: transcription factor p65 [K04735]
tlr1 (108899238): toll-like receptor 1 [K05398]
bpifcl (108891661): bactericidal permeability-increasing protein [K05399]
tlr3 (108901661): toll-like receptor 3 [K05401]
tollip (108894183): toll-interacting protein [K05402]
108898789: toll/interleukin-1 receptor domain-containing adapter protein [K05403]
tlr9 (108877869): toll-like receptor 7 [K05404]
tlr7 (108901560): toll-like receptor 7 [K05404]
108897837: interleukin-6 [K05405]
108883223: interleukin 12A [K05406]
tbk1 (108882406): serine/threonine-protein kinase TBK1 [K05410; EC 2.7.11.10]
irf3 (108884442): interferon regulatory factor 3 isoform X1 [K05411]
108886627: CD80 antigen [K05412]
108894812: interferon a3-like [K05414]
127138975: interferon a3-like [K05414]
127139318: uncharacterized protein LOC127139318 [K05414]
108888278: C-X-C motif chemokine 9 [K05416]
il12b2 (108881460): interleukin 12B [K05425]
il12ba (108882723): interleukin 12B [K05425]
il12bb (108893814): interleukin 12B [K05425]
ticam1 (108883553): toll-like receptor adapter molecule 1 [K05842]
ikbkb (108881598): LOW QUALITY PROTEIN: inhibitor of nuclear factor kappa-B kinase subunit beta [K07209; EC 2.7.11.10]
ikbkg (108899625): LOW QUALITY PROTEIN: NF-kappa-B essential modulator [K07210]
ikbke (108890009): inhibitor of nuclear factor kappa-B kinase subunit epsilon [K07211; EC 2.7.11.10]
irf5 (108892410): interferon regulatory factor 5 [K09446]
irf7 (108875433): interferon regulatory factor 7 [K09447]
108896630: permeability factor 2 [K10030]
108896631: interleukin-8 [K10030]
cxcl19 (108903099): C-X-C motif chemokine 19 [K10030]
tlr18 (108883170): toll-like receptor 2 type-2 [K10159]
108885865: toll-like receptor 2 type-2 [K10159]
108901668: LOW QUALITY PROTEIN: toll-like receptor 2 [K10159]
108902352: toll-like receptor 2 type-2 [K10159]
108888912: LOW QUALITY PROTEIN: toll-like receptor 5 [K10168]
108895804: toll-like receptor 5 [K10168]
108895805: toll-like receptor 5 [K10168]
108890949: toll-like receptor 8 [K10170]
tmsb4x (108901562): toll-like receptor 8 [K10170]
jak1 (108897047): tyrosine-protein kinase JAK1 [K11217; EC 2.7.10.2]
tyk2 (108902998): non-receptor tyrosine-protein kinase TYK2 [K11219; EC 2.7.10.2]
108897177: signal transducer and activator of transcription 1-alpha/beta isoform X3 [K11220]
stat2 (108881447): signal transducer and activator of transcription 2 [K11221]
108878497: C-X-C motif chemokine 9 [K12671]
